FAD biosynthesis in Idiomarina aquatica

Class: Cofactor biosynthesis. Proteins placed by automatic annotation (unreviewed entries).

Sub-pathway: FAD from FMN
Step 1 of 1: FAD synthase (EC 2.7.7.2); riboflavin kinase (EC 2.7.1.26). Genes: DEU29_11380 (A0A4R6P5S9)
  FMN + ATP + H(+) = FAD + diphosphate [RHEA:17237]
  riboflavin + ATP = FMN + ADP + H(+) [RHEA:14357]
